Organism: Fragaria vesca
Source: MapMan bin assignment (PLAZA 5.0)

Genes assigned to this bin (3):
- FvH4_3g32730
- FvH4_7g14860
- FvH4_6g15660

MapMan bin: Vesicle trafficking > post-Golgi trafficking > target membrane fusion > membrane fusion complexes > Qc-type SNARE components > SYP7-group component
Identifier: 22.3.5.1.4.3
Parent bin: Vesicle trafficking > post-Golgi trafficking > target membrane fusion > membrane fusion complexes > Qc-type SNARE components
